C5-Branched dibasic acid metabolism - Kitasatospora camelliae
KEGG pathway kcm00660
Organism: Kitasatospora camelliae (Prokaryotes > Bacteria > Actinomycetota > Kitasatospora)
The steps and any description are KEGG's general ones. This genome's genes are matched to them by orthology.
Only part of this genome's gene assignments is listed here.
Class: Metabolism > Carbohydrate metabolism

Reactions:
* (R)-2-Methylmalate <=> 2-Methylmaleate. (R)-2-Methylmalate <=> 2-Methylmaleate + H2O (R03896, EC 4.2.1.35). Catalysed by 3-isopropylmalate/(R)-2-methylmalate dehydratase large subunit: leuC (ABWK59_13875), leuC (ABWK59_22660); 3-isopropylmalate/(R)-2-methylmalate dehydratase small subunit: leuD (ABWK59_13870), leuD (ABWK59_22665).
* 2-Methylmaleate <=> D-erythro-3-Methylmalate. 2-Methylmaleate + H2O <=> D-erythro-3-Methylmalate (R03898, EC 4.2.1.35). Catalysed by 3-isopropylmalate/(R)-2-methylmalate dehydratase large subunit: leuC; 3-isopropylmalate/(R)-2-methylmalate dehydratase small subunit: leuD.
* Pyruvate => (S)-2-Acetolactate. (S)-2-Acetolactate + CO2 <=> 2 Pyruvate (R00226, EC 2.2.1.6). Catalysed by acetolactate synthase I/III small subunit: ilvN (ABWK59_22510).
* Itaconate <=> Itaconyl-CoA. ATP + Itaconate + CoA <=> ADP + Orthophosphate + Itaconyl-CoA (R02404, EC 6.2.1.5). Catalysed by succinyl-CoA synthetase alpha subunit: sucD (ABWK59_14310); succinyl-CoA synthetase beta subunit: sucC (ABWK59_14315).
